UDP-alpha-D-glucuronate biosynthesis in Chlorogloeopsis fritschii PCC 6912

Class: Nucleotide-sugar biosynthesis. Proteins placed by automatic annotation (unreviewed entries).

Sub-pathway: UDP-alpha-D-glucuronate from UDP-alpha-D-glucose
Step 1 of 1: UDP-glucose 6-dehydrogenase (EC 1.1.1.22). Genes: PCC6912_07810 (A0A3S0Y195)
  UDP-alpha-D-glucose + 2 NAD(+) + H2O = UDP-alpha-D-glucuronate + 2 NADH + 3 H(+) [RHEA:23596]
